Pathway: Sulfur relay system - Aminipila luticellarii
KEGG pathway amij04122
Organism: Aminipila luticellarii (Prokaryotes > Bacteria > Clostridia > Aminipila)
The steps and any description are KEGG's general ones. This genome's genes are matched to them by orthology.
Class: Genetic Information Processing > Folding, sorting and degradation

Ubiquitin and ubiquitin-like proteins (Ubls) are signalling messengers that control many cellular functions, such as cell proliferation, apoptosis, and DNA repair. It is suggested that Ub-protein modification evolved from prokaryotic sulfurtransfer systems. Molybdenum cofactor (Moco) and thiamin are sulfur-containing cofactors whose biosynthesis includes a key sulfur transfer step that uses unique sulfur carrier proteins, MoaD and ThiS. Ubiquitin, MoaD, and ThiS are all structurally related proteins whose C-termini are activated through adenylation by homologous E1-like enzymes. s2T biosynthesis may share similar chemistry with Moco and thiamin synthesis. In Saccharomyces cerevisiae, Urm1 and Uba4 function as part of a ubl protein conjugation system, though they have sequence homology to bacterial sulfur-transfer enzymes and the ability to function in sulfur transfer.

Interactions and regulation (reference wiring, genes placed by orthology):
* nifS/EQM06_07285 [iscS] activates thiI.

Genes:
* nifS (EQM06_06075): cysteine desulfurase NifS [K04487; EC 2.8.1.7]
* EQM06_07285: cysteine desulfurase [K04487; EC 2.8.1.7]
* mnmA (EQM06_03705): tRNA 2-thiouridine(34) synthase MnmA [K00566; EC 2.8.1.13]
* thiI (EQM06_07280): tRNA 4-thiouridine(8) synthase ThiI [K03151; EC 2.8.1.4]
